Predicted complex GRIA3-GRIA4
Organism: Homo sapiens
Complex Portal accession: CPX-16078

Components:
GRIA3 (Glutamate receptor 3, UniProt P42263)
GRIA4 (Glutamate receptor 4, UniProt P48058)

hu.MAP: huMAP3_13308.1
Evidence: machine learning method evidence used in automatic assertion (ECO:0008004)